L-arginine biosynthesis I (via L-ornithine)

Organism: Camellia sinensis
Source: TeaCyc enzyme list, placed on PMN pathways by enzyme name (computationally predicted pathway/genome database)

Reactions in order:
1. 2 ATP + L-glutamine + hydrogen carbonate + H2O => L-glutamate + carbamoyl phosphate + 2 ADP + phosphate + 2 H+ (EC 6.3.5.5; CARBPSYN-RXN)
   enzyme: carbamoyl phosphate synthetase, encoded by CSS0000103, CSS0002392, CSS0003432, CSS0004755, CSS0031195, CSS0048503
[L-ornithine biosynthesis I]
2. acetyl-CoA + L-glutamate => N-acetyl-L-glutamate + coenzyme A + H+ (EC 2.3.1.1; N-ACETYLTRANSFER-RXN)
   enzyme: N-acetylglutamate synthase, encoded by CSS0022770, CSS0044411, CSS0004421, CSS0004976, CSS0026901, CSS0008296, CSS0031065, CSS0050461, CSS0018712
3. N-acetyl-L-glutamate + ATP => N-acetylglutamyl-phosphate + ADP (EC 2.7.2.8; ACETYLGLUTKIN-RXN)
   enzyme: acetylglutamate kinase, encoded by CSS0019677
4. H+ + N-acetylglutamyl-phosphate + NADPH => N-acetyl-L-glutamate 5-semialdehyde + NADP+ + phosphate (EC 1.2.1.38; N-ACETYLGLUTPREDUCT-RXN)
   enzyme: N-acetylglutamylphosphate reductase, encoded by CSS0029422, CSS0049808
5. L-glutamate + N-acetyl-L-glutamate 5-semialdehyde <=> N-acetyl-L-ornithine + 2-oxoglutarate (EC 2.6.1.11; ACETYLORNTRANSAM-RXN)
   enzyme: N-acetylornithine aminotransferase, encoded by CSS0020600
6. N-acetyl-L-ornithine + H2O => L-ornithine + acetate (EC 3.5.1.16; ACETYLORNDEACET-RXN)
   enzyme: acetylornithine deacetylase, encoded by CSS0027944, CSS0032489, CSS0045041
7. L-ornithine + carbamoyl phosphate <=> H+ + L-citrulline + phosphate (EC 2.1.3.3; ORNCARBAMTRANSFER-RXN)
   enzyme: ornithine carbamoyltransferase, encoded by CSS0031902, CSS0033638, CSS0015335
   follows step 1
8. L-aspartate + L-citrulline + ATP => H+ + L-arginino-succinate + diphosphate + AMP (EC 6.3.4.5; ARGSUCCINSYN-RXN)
   enzyme: argininosuccinate synthase, encoded by CSS0002367, CSS0036065
9. L-arginino-succinate => L-arginine + fumarate (EC 4.3.2.1; ARGSUCCINLYA-RXN)
   enzyme: argininosuccinate lyase, encoded by CSS0028335

Genes (28): CSS0000103, CSS0002392, CSS0003432, CSS0004755, CSS0031195, CSS0048503, CSS0022770, CSS0044411, CSS0004421, CSS0004976, CSS0026901, CSS0008296, CSS0031065, CSS0050461, CSS0018712, CSS0019677, CSS0029422, CSS0049808, CSS0020600, CSS0027944, CSS0032489, CSS0045041, CSS0031902, CSS0033638, CSS0015335, CSS0002367, CSS0036065, CSS0028335

Identifier: ARGSYN-PWY
Pathway class: L-arginine Biosynthesis
Sub-pathways: L-ornithine biosynthesis I
Linked pathways: L-glutamate -> L-glutamate Biosynthesis; L-aspartate -> L-aspartate biosynthesis
Evidence in the reference record: computational

Summary (from the reference record of this pathway):
In bacteria, fungi and plants, arginine is synthesized from ornithine. Ornithine can be formed either from the liner pathway (depicted here), or from the cyclic pathway (arginine biosynthesis II (acetyl cycle)). In the linear pathway, acetylornithine deacetylase (NAOD) is required for releasing ornithine from acetylornithine. NAOD activity has not been reported in plants. In the cyclic pathway, acetylornithine:N-acetylglutamate actyltransferase is required for releasing ornithine from acetylornithine. Arabidopsis homologs have been identified for catalyzing each of the steps in arginine biosynthesis. Yet, none has been demonstrated with enzyme activity experimentally.
